A KEGG organism pathway
Organism: Hippea maritima (Prokaryotes > Bacteria > Campylobacterota > Hippea)
Derived from the reference map by orthology, which does not show that the pathway is active here.

Reaction sequence 1
1) L-Serine => O-Acetyl-L-serine. L-Serine + Acetyl-CoA <=> O-Acetyl-L-serine + CoA (R00586, EC 2.3.1.30). Catalysed by serine O-acetyltransferase: Hipma_0019.
2) O-Acetyl-L-serine + Hydrogen sulfide => L-Cysteine. O-Acetyl-L-serine + Hydrogen sulfide <=> L-Cysteine + Acetate (R00897, EC 2.5.1.47). Catalysed by cysteine synthase: Hipma_1630.

Further reactions
Sulfate <=> Adenylyl sulfate. ATP + Sulfate <=> Diphosphate + Adenylyl sulfate (R00529, EC 2.7.7.4). Catalysed by sulfate adenylyltransferase subunit 2: Hipma_1717.
Adenylyl sulfate => 3'-Phosphoadenylyl sulfate. ATP + Adenylyl sulfate <=> ADP + 3'-Phosphoadenylyl sulfate (R00509, EC 2.7.1.25). Catalysed by adenylylsulfate kinase: Hipma_0058, Hipma_0055.
3'-Phosphoadenylyl sulfate => Adenylyl sulfate. 3'-Phosphoadenylyl sulfate + H2O <=> Adenylyl sulfate + Orthophosphate (R00508, EC 3.1.3.7). Catalysed by 3'(2'), 5'-bisphosphate nucleotidase: Hipma_0057; bifunctional oligoribonuclease and PAP phosphatase NrnA: Hipma_0721.

This pathway is Sulfur metabolism - Hippea maritima.
KEGG pathway hmr00920
Class: Metabolism > Energy metabolism

Modules complete in this genome
Cysteine biosynthesis, serine => cysteine (M00021)
